Urea degradation in Bipolaris victoriae FI3

Class: Nitrogen metabolism. Proteins placed by automatic annotation (unreviewed entries).

Sub-pathway: CO(2) and NH(3) from urea (urease route)
Step 1 of 1: urease (EC 3.5.1.5). Genes: COCVIDRAFT_106973 (W7EE11)
  urea + 2 H2O + H(+) = hydrogencarbonate + 2 NH4(+) [RHEA:20557]
